chlorogenic acid biosynthesis II

Organism: Humulus lupulus
Source: HopCyc enzyme list, placed on PMN pathways by enzyme name (computationally predicted pathway/genome database)

Identifier: PWY-6040
Pathway class: Cinnamate Biosynthesis
Evidence in the reference record: computational

Summary (from the reference record of this pathway):
Chlorogenic acid 5-O-caffeoyl-D-quinic acid of the most widespread hydroxycinnamic acid derivatives in the plant kingdom. Their physiological roles include defense, disease resistance and role in growth regulation [PMID 2821918]. The reaction is strictly dependent on molecular oxygen and on NADPH as reducing cofactor. only one enzyme species which is responsible for the hydroxylation of the 5-O-(4-coumaric) esters of both D-quinate and shikimate. The activity of this enzyme is greatly increased by in vivo irradiation of the cells with blue/uv light. Biosynthesis of the predominant caffeic acid conjugates in carrot Daucus carota cells occurs via the corresponding 4-coumaric acid esters. Thus, in this system, 5-O-(4-coumaroyl)-D-quinate can be seen as the final intermediate in the chlorogenic acid pathway.

Reaction steps:
1. L-quinate + (E)-4-coumaroyl-CoA => trans-5-O-(4-coumaroyl)-D-quinate + coenzyme A (EC 2.3.1.133; RXN-2601)
   enzyme: hydroxycinnamoyl-CoA quinate hydroxycinnamoyltransferase, encoded by 001090F.G3, 006069F.G1, 007929F.G10
2. H+ + trans-5-O-(4-coumaroyl)-D-quinate + dioxygen + NADPH => chlorogenate + H2O + NADP+ (EC 1.14.13.36; 1.14.13.36-RXN)
   enzyme: trans-5-O-(4-coumaroyl)-D-quinate,NADPH:oxygen oxidoreductase (3-hydroxylating), encoded by 001666F.G27
3. shikimate + (E)-4-coumaroyl-CoA => 4-coumaroylshikimate + coenzyme A (EC 2.3.1.133; 2.3.1.133-RXN)
   enzyme: shikimate O-hydroxycinnamoyltransferase, encoded by 000866F.G28, 000800F.G65, 004016F.G4, 000688F.G22, 009853F.G4, 002250F.G2, 005535F.G1, 004583F.G7, 000238F.G65, 003254F.G8, 003808F.G10, 000800F.G61, 002408F.G5, 001040F.G3, 003454F.G17, 000800F.G64, 009784F.G2, 001270F.G29, 001040F.G5, 004700F.G4, 009853F.G1, 005535F.G6, 000008F.G62, 003650F.G19, 003685F.G1, 003685F.G3, 011304F.G1, 004016F.G5, 003333F.G13, 001094F.G1, 001134F.G15, 007159F.G7, 009453F.G2, 005535F.G5, 005535F.G7, 007119F.G14, 000601F.G4, 003685F.G2, 003254F.G7, 003187F.G10
4. 4-coumaroylshikimate + NADPH + dioxygen + H+ => 5-O-caffeoylshikimate + NADP+ + H2O (EC 1.14.13.36; RXN-2581)
   no enzyme is linked to this step in the database

Genes (44): 001090F.G3, 006069F.G1, 007929F.G10, 001666F.G27, 000866F.G28, 000800F.G65, 004016F.G4, 000688F.G22, 009853F.G4, 002250F.G2, 005535F.G1, 004583F.G7, 000238F.G65, 003254F.G8, 003808F.G10, 000800F.G61, 002408F.G5, 001040F.G3, 003454F.G17, 000800F.G64, 009784F.G2, 001270F.G29, 001040F.G5, 004700F.G4, 009853F.G1, 005535F.G6, 000008F.G62, 003650F.G19, 003685F.G1, 003685F.G3, 011304F.G1, 004016F.G5, 003333F.G13, 001094F.G1, 001134F.G15, 007159F.G7, 009453F.G2, 005535F.G5, 005535F.G7, 007119F.G14, 000601F.G4, 003685F.G2, 003254F.G7, 003187F.G10
